Organism: Solanum lycopersicum
Source: MapMan bin assignment (PLAZA 5.0)

Genes assigned to this bin (8):
Solyc10g049800.2, LOC101257349, Solyc12g049500.3, LOC101252685, LOC101257082, LOC101265870, LOC101262597, LOC101256626

MapMan bin: Cytoskeleton organisation > microtubular network > microtubule dynamics > cortical microtubule organisation > regulatory protein (CORD)
Identifier: 20.1.5.4.2
Parent bin: Cytoskeleton organisation > microtubular network > microtubule dynamics > cortical microtubule organisation
